Organism: Pseudooceanicola algae. Proteins placed by automatic annotation (unreviewed entries).

Sub-pathway: L-seryl-tRNA(Sec) from L-serine and tRNA(Sec)
Step 1 of 1: serine--tRNA ligase (EC 6.1.1.11). Genes: serS (PSAL_012060, A0A418SC41)
  tRNA(Ser) + L-serine + ATP = L-seryl-tRNA(Ser) + AMP + diphosphate + H(+) [RHEA:12292]
  tRNA(Sec) + L-serine + ATP = L-seryl-tRNA(Sec) + AMP + diphosphate + H(+) [RHEA:42580]

Pathway: selenocysteinyl-tRNA(Sec) biosynthesis (aminoacyl-trna biosynthesis) in Pseudooceanicola algae.
